Organism: Moorena producens PAL-8-15-08-1, genome GCF_001767235.1 (Cyanobacteriota); 5 of 6 orthologous groups of one pathway present.

- GdhA, Glutamate dehydrogenase (COG0334; EC 1.4.1.2;EC 1.4.1.4): BJP34_RS31485 (WP_070395745.1, 428 aa), BJP34_RS33080 (WP_070395994.1, 357 aa)
  L-glutamate + NAD(+) + H2O = 2-oxoglutarate + NH4(+) + NADH + H(+); L-glutamate + NADP(+) + H2O = 2-oxoglutarate + NH4(+) + NADPH + H(+)
- GlnA, Glutamine synthetase (COG0174; EC 6.3.1.2): BJP34_RS21485 (WP_070394105.1, 444 aa), BJP34_RS33905 (WP_070396133.1, 473 aa)
  L-glutamate + NH4(+) + ATP = L-glutamine + ADP + phosphate + H(+)
- GltB1, Glutamate synthase domain 1 (COG0067; EC 1.4.1.13): BJP34_RS31315 (WP_070396977.1, 1598 aa)
  2 L-glutamate + NADP(+) = L-glutamine + 2-oxoglutarate + NADPH + H(+)
- GltB2, Glutamate synthase domain 2 (COG0069; EC 1.4.1.13): BJP34_RS31315 (WP_070396977.1, 1598 aa)
  2 L-glutamate + NADP(+) = L-glutamine + 2-oxoglutarate + NADPH + H(+)
- GltB3, Glutamate synthase domain 3 (COG0070; EC 1.4.1.13): BJP34_RS31315 (WP_070396977.1, 1598 aa)
  2 L-glutamate + NADP(+) = L-glutamine + 2-oxoglutarate + NADPH + H(+)
Not found in this genome: GltD (COG0493)

Pathway or system: Glutamine biosynthesis.
